Tetrahydrofolate interconversion in Rhodococcus spelaei

Class: One-carbon metabolism. Proteins placed by automatic annotation (unreviewed entries).

Member: glycine hydroxymethyltransferase (EC 2.1.2.1). Genes: glyA (FK531_04300, A0A541BNK4)
  (6R)-5,10-methylene-5,6,7,8-tetrahydrofolate + glycine + H2O = (6S)-5,6,7,8-tetrahydrofolate + L-serine [RHEA:15481]
Member: methylenetetrahydrofolate reductase (NADH) (EC 1.5.1.54); methylenetetrahydrofolate reductase [NAD(P)H] (EC 1.5.1.20). Genes: FK531_08890 (A0A541BN66)
  (6S)-5-methyl-5,6,7,8-tetrahydrofolate + NAD(+) = (6R)-5,10-methylene-5,6,7,8-tetrahydrofolate + NADH + H(+) [RHEA:19821]
Member: methylenetetrahydrofolate dehydrogenase (NADP(+)) (EC 1.5.1.5); methenyltetrahydrofolate cyclohydrolase (EC 3.5.4.9). Genes: folD (FK531_18980, A0A541B0W8)
  (6R)-5,10-methylene-5,6,7,8-tetrahydrofolate + NADP(+) = (6R)-5,10-methenyltetrahydrofolate + NADPH [RHEA:22812]
  (6R)-5,10-methenyltetrahydrofolate + H2O = (6R)-10-formyltetrahydrofolate + H(+) [RHEA:23700]
